Isopentenyl diphosphate biosynthesis via mevalonate pathway in Amphritea balenae

Class: Isoprenoid biosynthesis. Proteins placed by automatic annotation (unreviewed entries).

Other members. Genes: EHS89_13960 (A0A3P1SM30), EHS89_13955 (A0A3P1SMP8)
